DTTP biosynthesis in Sutterella wadsworthensis 2_1_59BFAA

Class: Pyrimidine metabolism. Proteins placed by automatic annotation (unreviewed entries).

Member: thymidylate synthase (EC 2.1.1.45). Genes: thyA (HMPREF9465_00178, K1K007)
  dUMP + (6R)-5,10-methylene-5,6,7,8-tetrahydrofolate = 7,8-dihydrofolate + dTMP [RHEA:12104]
